Sp_167700_kkgk targets
Spinacia oleracea, PlantRegMap

Method: promoter scan with the factor's binding motif, no further support

Genes with the motif in their promoter (796):
Sp_148280_ocia Sp_208190_ymqp Sp_112950_kaih Sp_208551z14301 Sp_172880_dewq Sp_195320_ooek Sp_163911z6835 Sp_201530_comt Sp_177450_rhii Sp_044911z1690 Sp_098990_unim Sp_071840_nwda Sp_203170_eyqr Sp_208031z12585 Sp_164451z6980 Sp_190400_pyjp Sp_173561z7789 Sp_162810_acdf Sp_187910_uqed Sp_034161z1253 Sp_069130_kmih Sp_063450_zcxn Sp_104990_ctnw Sp_082130_iftn Sp_091961z3252
Sp_036540_sthw Sp_064530_dnim Sp_006920_ijui Sp_128350_otge Sp_131000_jnxq Sp_211901z17759 Sp_086920_tzzp Sp_122611z4656 Sp_029300_socj Sp_061960_hxsn Sp_200370_gfoe Sp_203760_xzwk Sp_179070_gyzn Sp_143221z5521 Sp_113751z4321 Sp_066590_xzyy Sp_052350_fzpg Sp_184121z8842 Sp_033300_uddu Sp_032991z1190 Sp_207481z12176 Sp_063460_ixxd Sp_090980_fpms Sp_038040_eosd Sp_077060_ucsn
Sp_095340_onkh Sp_202931z11466 Sp_210590_fpfw Sp_114120_ohxf Sp_005341z274 Sp_131150_agxk Sp_060590_znhr Sp_202010_cysk Sp_121651z4614 Sp_039480_faar Sp_009421z501 Sp_158811z6501 Sp_100740_tugr Sp_055670_rnri Sp_021190_czop Sp_210401z17020 Sp_009160_fttf Sp_125150_qmzj Sp_208031z12544 Sp_075281z2638 Sp_002451z84 Sp_084330_xwac Sp_061330_cpis Sp_001811z67 Sp_016650_kqkn
Sp_177630_mjxa Sp_097810_qfwg Sp_081020_eefa Sp_164291z6935 Sp_035730_pcfg Sp_159910_hmjr Sp_196821z10397 Sp_208981z15541 Sp_172830_pxsr Sp_058940_sanm Sp_128300_onxz Sp_023971z942 Sp_082160_syma Sp_050791z1847 Sp_054350_swxt Sp_203670_kzwu Sp_118170_amkd Sp_033080_qtmw Sp_209470_ymax Sp_110930_hzuo Sp_002080_cacw Sp_138770_qoih Sp_135900_rffh Sp_080400_wsss Sp_118140_mirn
Sp_173881z7807 Sp_016211z731 Sp_089840_jnxa Sp_058750_jmcr Sp_196630_pyjn Sp_191001z9694 Sp_188660_euxp Sp_138860_putq Sp_059450_sgpn Sp_079320_jfme Sp_097730_fhza Sp_192891z9939 Sp_214430_ecai Sp_214060_csna Sp_083760_gqey Sp_180971z8407 Sp_056620_kdnk Sp_178041z8125 Sp_082050_unun Sp_043021z1634 Sp_197801z10598 Sp_043010_ajko Sp_023230_ypps Sp_033150_gnpk Sp_027660_rpqn
Sp_073430_uuws Sp_170670_nzcs Sp_124510_qtir Sp_213241z18109 Sp_142150_rwxr Sp_008250_jpds Sp_174010_tsyx Sp_049100_djeq Sp_071901z2510 Sp_009911z516 Sp_198131z10637 Sp_150790_whuc Sp_101230_oftf Sp_125510_edeh Sp_094740_ufpn Sp_169320_mdpz Sp_072151z2530 Sp_199591z10885 Sp_105850_nwow Sp_075670_wces Sp_098770_mxac Sp_155711z6214 Sp_126840_gnyw Sp_138570_dtxk Sp_101501z3679
Sp_154740_sycp Sp_188490_usaq Sp_034640_jxfg Sp_088031z3109 Sp_049920_jhkd Sp_004431z143 Sp_028850_mfwi Sp_141240_knqo Sp_208431z13954 Sp_116820_oodk Sp_004491z151 Sp_194831z10150 Sp_042091z1591 Sp_018540_iqya Sp_141490_fukt Sp_168690_guaw Sp_129241z4914 Sp_022140_azwk Sp_039580_iyyu Sp_086270_dzup Sp_137670_iuqf Sp_049010_xxhz Sp_052210_eztp Sp_049710_fnkg Sp_001350_qszu
Sp_098030_tqhm Sp_170920_oudh Sp_146180_qkcs Sp_024730_swoi Sp_156980_tkfj Sp_173070_xrri Sp_209831z16617 Sp_098540_qzno Sp_097280_sxre Sp_073630_ensw Sp_054180_sjxk Sp_012890_zpcf Sp_036500_ywnu Sp_026400_qwkq Sp_008850_himt Sp_080380_rkew Sp_032400_qxgd Sp_087270_qicw Sp_036060_eiak Sp_111021z4150 Sp_168630_prem Sp_091030_foyo Sp_056150_tfii Sp_035990_yhdp Sp_166190_ogsf
Sp_211550_nhdn Sp_213350_pdtk Sp_160040_fedf Sp_169020_prpr Sp_019560_xiny Sp_054690_wmcx Sp_043260_pwje Sp_129470_imcw Sp_171291z7539 Sp_079920_jixy Sp_134530_wxzr Sp_003620_widu Sp_208981z15540 Sp_040920_jwen Sp_152480_imzf Sp_166050_mowf Sp_016930_qnsz Sp_027600_dshj Sp_207821z12373 Sp_128740_awqh Sp_208191z13151 Sp_017920_yrqg Sp_020480_tdpk Sp_156140_eqhq Sp_187441z9152
Sp_136150_sgqj Sp_048230_nyuy Sp_178860_kdta Sp_002090_ikgh Sp_208251z13584 Sp_051060_yoad Sp_146910_xoqm Sp_026310_dstn Sp_067931z2375 Sp_177510_rknn Sp_070660_engm Sp_142200_xngz Sp_208041z12644 Sp_129450_xnwy Sp_140300_pyff Sp_208251z13586 Sp_162570_wwig Sp_140681z5419 Sp_197470_msiw Sp_011420_xkst Sp_079260_kmfz Sp_092570_ctak Sp_207400_yihk Sp_129600_ceoi Sp_027460_enmw
Sp_089470_eaxm Sp_132250_ugpw Sp_056851z2053 Sp_144140_rucw Sp_184560_hnen Sp_151341z5951 Sp_085640_cqfh Sp_018791z805 Sp_051000_wzcr Sp_009060_yaii Sp_035160_foea Sp_133270_isad Sp_160481z6605 Sp_114950_gyfh Sp_167610_zhde Sp_096210_hpjc Sp_018220_kayu Sp_106090_kkep Sp_141640_jsyj Sp_187890_mrdo Sp_156270_kwyn Sp_208950_motz Sp_049160_fmaf Sp_134650_ghon Sp_195820_kunu
Sp_012530_qgin Sp_115400_zfso Sp_107211z3896 Sp_113830_xzdo Sp_075760_qkfd Sp_072270_dzif Sp_201940_gpre Sp_158931z6510 Sp_032140_rzet Sp_178351z8146 Sp_005351z309 Sp_194710_uzqd Sp_055810_tedm Sp_203270_qwci Sp_017500_ingi Sp_212700_fjhu Sp_086740_dfxs Sp_043581z1655 Sp_167060_hztm Sp_178090_mekh Sp_187270_cxwz Sp_090200_xzxu Sp_082100_mcoa Sp_083420_zmej Sp_160680_ieun
Sp_101650_pzwg Sp_169970_taxq Sp_043110_nahs Sp_093990_sont Sp_030530_fhif Sp_114680_uppe Sp_125591z4756 Sp_007360_rrgt Sp_030810_afsm Sp_174920_aaje Sp_161950_ticf Sp_011520_xmqu Sp_209271z16090 Sp_135001z5149 Sp_073930_eyga Sp_186360_ofix Sp_020540_dgeo Sp_184121z8858 Sp_192461z9844 Sp_175920_arqm Sp_199031z10719 Sp_118291z4509 Sp_158250_mgse Sp_034580_rkuz Sp_107981z3987
Sp_044261z1674 Sp_065100_ujja Sp_082960_khmc Sp_164301z6969 Sp_179140_mazq Sp_005060_cahi Sp_052960_tidn Sp_049700_rysj Sp_031490_gamj Sp_098070_couj Sp_137170_goqi Sp_025780_mhkr Sp_213430_epsk Sp_101630_udnk Sp_096330_hwag Sp_014691z704 Sp_199650_nnup Sp_174331z7896 Sp_208421z13903 Sp_060510_fhpd Sp_207821z12329 Sp_120150_xhjo Sp_200150_wmcz Sp_170370_jcct Sp_069860_zqox
Sp_208391z13815 Sp_121010_ojrs Sp_076930_okju Sp_000790_mejd Sp_132891z5062 Sp_116850_ajsm Sp_083090_hkne Sp_152880_pnxw Sp_189930_mwdc Sp_000810_jzmr Sp_042141z1594 Sp_207811z12264 Sp_183190_zrrx Sp_191450_ttik Sp_141711z5457 Sp_150220_gpru Sp_139950_smyt Sp_026210_atgn Sp_163621z6764 Sp_198420_atez Sp_147370_fpjj Sp_150630_wgrq Sp_088700_tjye Sp_130640_raaw Sp_097690_yfmn
Sp_015110_wyut Sp_091980_pzrf Sp_135550_cusi Sp_209101z15766 Sp_199601z10909 Sp_162741z6708 Sp_207821z12330 Sp_202861z11258 Sp_097270_dogf Sp_001170_djxs Sp_108550_odpw Sp_021810_twdn Sp_138660_mwoy Sp_097571z3503 Sp_069500_siwu Sp_199571z10817 Sp_088640_inex Sp_165191z7154 Sp_185050_wsmq Sp_126750_ajfm Sp_207821z12419 Sp_049650_yhzk Sp_033570_ifye Sp_138740_tiym Sp_103290_pawi
Sp_117580_gedq Sp_109380_faao Sp_136450_ctmc Sp_041150_tmio Sp_203551z11599 Sp_109700_rwgk Sp_118120_rnpo Sp_059230_uogo Sp_197001z10417 Sp_203720_guxg Sp_164801z7097 Sp_116900_egdp Sp_122511z4651 Sp_107910_hcjo Sp_069230_yzzm Sp_202520_qxep Sp_184011z8799 Sp_180920_fgze Sp_111150_majo Sp_200470_grdy Sp_052600_uoni Sp_041710_wxzs Sp_067490_fgfn Sp_159800_iypr Sp_008600_oszt
Sp_036910_ocnw Sp_082000_pjxp Sp_005331z221 Sp_102070_fnzh Sp_191860_hhtu Sp_185810_zfgz Sp_208491z14192 Sp_076580_mtjq Sp_146890_pize Sp_139150_rxqn Sp_206381z12057 Sp_108240_ykwj Sp_086450_uasc Sp_154380_osza Sp_208951z15432 Sp_152201z6004 Sp_064611z2291 Sp_141040_qmwp Sp_203290_wdqa Sp_086440_hpsg Sp_053640_tzss Sp_161661z6665 Sp_208211z13212 Sp_199890_rfuu Sp_213451z18127
Sp_112741z4276 Sp_069200_xcww Sp_088260_fnaf Sp_208431z13904 Sp_088250_sowy Sp_151890_yiuc Sp_187470_numm Sp_094590_hkdo Sp_040660_isdo Sp_124381z4707 Sp_209801z16577 Sp_092601z3307 Sp_202921z11382 Sp_016460_yeze Sp_152941z6035 Sp_005331z227 Sp_005930_fnou Sp_053690_wmww Sp_150870_gcxm Sp_075010_riay Sp_033140_tpms Sp_126891z4817 Sp_167760_xauk Sp_210411z17032 Sp_075990_rmxu
Sp_004470_hitr Sp_189721z9457 Sp_207821z12354 Sp_171301z7567 Sp_208821z15182 Sp_144230_dqjn Sp_058291z2112 Sp_047090_yrpy Sp_190620_jgnh Sp_105780_tjoo Sp_091011z3217 Sp_149150_iaof Sp_113301z4303 Sp_002120_hhta Sp_010101z526 Sp_046390_eyoo Sp_039540_qknh Sp_057420_cejg Sp_129330_hawf Sp_142790_hreg Sp_065030_kjma Sp_071350_eeeh Sp_152860_ayqs Sp_207831z12430 Sp_008320_zpjp
Sp_174190_mins Sp_042061z1590 Sp_208151z12959 Sp_149990_dczd Sp_019660_jsxg Sp_171150_zken Sp_105200_smra Sp_071390_ugwc Sp_090500_umeg Sp_171301z7558 Sp_174021z7845 Sp_007830_gphc Sp_079781z2771 Sp_154250_sidm Sp_192880_htys Sp_208041z12643 Sp_147490_xwhf Sp_151770_yzaf Sp_068771z2406 Sp_204541z11775 Sp_027220_ohen Sp_129500_zysc Sp_108700_qnie Sp_009480_aqxy Sp_208191z13138
Sp_181300_sufe Sp_210351z16968 Sp_045460_ruwi Sp_190460_nniq Sp_213211z18107 Sp_133070_skna Sp_044450_wfwg Sp_069920_hfik Sp_183291z8685 Sp_010800_skmm Sp_207821z12374 Sp_080210_sqai Sp_122680_dqan Sp_183450_pazf Sp_075460_tkdn Sp_153310_rcun Sp_189691z9428 Sp_078690_qrtz Sp_092950_kwdz Sp_143510_urct Sp_029940_crcn Sp_064131z2273 Sp_011990_tgqa Sp_153450_gmir Sp_000630_hngn
Sp_202921z11316 Sp_024410_cxir Sp_179411z8192 Sp_011350_afhe Sp_176100_ixix Sp_111730_eoxx Sp_118040_wifa Sp_039590_pigj Sp_184550_thkm Sp_086050_pupc Sp_040290_weew Sp_030990_oiop Sp_204170_qeqn Sp_197450_kpjx Sp_004060_hkfx Sp_007650_fegq Sp_142870_nomu Sp_087370_siay Sp_057290_fgoi Sp_177721z8103 Sp_126010_wjpn Sp_208031z12545 Sp_014081z678 Sp_035030_npwm Sp_132210_nxcg
Sp_021540_gcxp Sp_095620_sxdf Sp_171950_fisf Sp_053361z1933 Sp_042571z1622 Sp_151130_oaky Sp_189721z9448 Sp_138350_ysim Sp_094110_hwre Sp_128890_koos Sp_158811z6473 Sp_032850_oiey Sp_189731z9498 Sp_059280_uxre Sp_037110_jhxt Sp_155371z6199 Sp_089820_wjtz Sp_060910_shki Sp_164781z6996 Sp_122990_eues Sp_080310_jssg Sp_059521z2138 Sp_005400_krzm Sp_162370_wwur Sp_058770_pnae
Sp_085920_amst Sp_011750_iqot Sp_189120_hrqe Sp_053551z1945 Sp_165841z7188 Sp_043250_ocjx Sp_192471z9867 Sp_073610_hgpx Sp_087260_syot Sp_171650_acyw Sp_041770_fujt Sp_002971z99 Sp_116320_sous Sp_195761z10303 Sp_211331z17456 Sp_149610_swsu Sp_069600_uhed Sp_056121z2025 Sp_135780_pojr Sp_126880_azjn Sp_185430_nfux Sp_098970_smrq Sp_005670_ocsh Sp_079901z2780 Sp_079430_eytt
Sp_114780_gyyu Sp_037791z1445 Sp_047050_qjrz Sp_209031z15615 Sp_048330_wpoz Sp_213780_gffm Sp_208951z15488 Sp_161340_pmdg Sp_172480_kejg Sp_196510_qgkk Sp_073290_nftt Sp_187440_jghi Sp_197230_yoxq Sp_208231z13334 Sp_124840_fjzy Sp_007350_fcmi Sp_024400_okqc Sp_038730_tfkw Sp_137731z5265 Sp_003410_jnqt Sp_149920_tczp Sp_002060_mady Sp_208981z15548 Sp_049070_gueh Sp_189581z9419
Sp_149680_ahwk Sp_188500_wcju Sp_164511z6982 Sp_036510_mrfq Sp_155200_cste Sp_068460_dnzi Sp_119190_ukgr Sp_178581z8155 Sp_100701z3639 Sp_028680_ntko Sp_145780_wrgn Sp_198071z10631 Sp_179720_shie Sp_072410_xmke Sp_110830_qnkm Sp_147860_royx Sp_084350_ngjd Sp_157221z6328 Sp_021880_qokp Sp_164650_wryg Sp_015670_kqdf Sp_036110_jeua Sp_001130_pfwr Sp_041290_rxwp Sp_046760_tswn
Sp_185750_ftti Sp_147650_hjcs Sp_129440_pdgq Sp_202921z11269 Sp_191531z9737 Sp_156771z6297 Sp_113790_nedo Sp_070510_pgck Sp_179601z8226 Sp_108370_teay Sp_205370_hreu Sp_110660_ynxy Sp_200511z11009 Sp_041910_gddz Sp_123480_yoww Sp_196660_adwp Sp_207730_ewyk Sp_090130_oqtc Sp_043820_hawa Sp_208231z13455 Sp_142740_oimh Sp_093270_totw Sp_067801z2371 Sp_103161z3737 Sp_180911z8396
Sp_001560_ccse Sp_143140_pysm Sp_056001z2021 Sp_020170_ttak Sp_047580_farz Sp_039260_ugqa Sp_095020_zchh Sp_197151z10427 Sp_100130_hsqu Sp_085300_mpin Sp_192060_zzxq Sp_102520_cjwm Sp_156430_enju Sp_201000_gjou Sp_123360_nazs Sp_047370_jmpy Sp_039420_dgtp Sp_075591z2659 Sp_145220_djep Sp_152081z6000 Sp_139200_rjpw Sp_208251z13526 Sp_006411z406 Sp_189950_eitc Sp_181981z8480
Sp_053100_sjag Sp_203701z11615 Sp_118390_tpsd Sp_137910_urkj Sp_046960_mejx Sp_209250_hzzy Sp_165841z7191 Sp_041491z1560 Sp_029840_tguk Sp_029480_wphi Sp_034980_ztyu Sp_132510_stum Sp_050170_cdsw Sp_208990_tonn Sp_190750_zqor Sp_019380_owgm Sp_209661z16459 Sp_030480_xziw Sp_208211z13213 Sp_091670_tmhj Sp_082070_jdwe Sp_065630_mptu Sp_071951z2520 Sp_135910_ujqd Sp_014340_ektj
Sp_129401z4926 Sp_126330_ypqg Sp_098320_pddo Sp_081810_hymn Sp_043580_ptof Sp_072160_kwwr Sp_085910_nhpo Sp_208391z13839 Sp_167130_aikk Sp_102820_mdft Sp_176391z8039 Sp_197651z10586 Sp_051020_rwku Sp_181800_ireg Sp_205500_koma Sp_181051z8409 Sp_092270_gpmr Sp_158811z6495 Sp_094990_wzfy Sp_040910_rhaa Sp_089680_dkut Sp_001000_njyd Sp_133320_kghg Sp_162800_dgzd Sp_195761z10302
Sp_046721z1734 Sp_101150_dkim Sp_184690_wjkq Sp_039350_uchh Sp_035551z1364 Sp_005030_fqaq Sp_164781z6997 Sp_092311z3266 Sp_034161z1252 Sp_119020_netp Sp_077940_oifn Sp_191780_cgej Sp_026140_aohg Sp_171370_xsqw Sp_081770_wmzp Sp_014970_hwch Sp_018420_dmyy Sp_149471z5872 Sp_097930_mscr Sp_202921z11338 Sp_208261z13641
